UDP-N-acetyl-alpha-D-glucosamine biosynthesis in Moraxella macacae 0408225

Class: Nucleotide-sugar biosynthesis. Proteins placed by automatic annotation (unreviewed entries).

Sub-pathway: UDP-N-acetyl-alpha-D-glucosamine from N-acetyl-alpha-D-glucosamine 1-phosphate
Step 1 of 1: UDP-N-acetylglucosamine diphosphorylase (EC 2.7.7.23); glucosamine-1-phosphate N-acetyltransferase (EC 2.3.1.157). Genes: glmU (MOMA_04195, L2F9L8)
  N-acetyl-alpha-D-glucosamine 1-phosphate + UTP + H(+) = UDP-N-acetyl-alpha-D-glucosamine + diphosphate [RHEA:13509]
  alpha-D-glucosamine 1-phosphate + acetyl-CoA = N-acetyl-alpha-D-glucosamine 1-phosphate + CoA + H(+) [RHEA:13725]
